AMP biosynthesis via salvage pathway in Paracoccus aminovorans

Class: Purine metabolism. Proteins placed by automatic annotation (unreviewed entries).

Sub-pathway: AMP from ADP
Step 1 of 1: adenylate kinase (EC 2.7.4.3). Genes: adk (SAMN04488021_10293, A0A1I2XUJ6)
  AMP + ATP = 2 ADP [RHEA:12973]

Sub-pathway: AMP from adenine
Step 1 of 1: adenine phosphoribosyltransferase (EC 2.4.2.7). Genes: apt (SAMN04488021_13529, A0A1I3D2S1)
  AMP + diphosphate = 5-phospho-alpha-D-ribose 1-diphosphate + adenine [RHEA:16609]
